Glutathione metabolism in Marinobacter vulgaris

Class: Sulfur metabolism. Proteins placed by automatic annotation (unreviewed entries).

Member: glutathione gamma-glutamate hydrolase (EC 3.4.19.13); gamma-glutamyltransferase (EC 2.3.2.2). Genes: ggt (DIT71_06710, A0A2V3ZQJ6)
  an S-substituted glutathione + H2O = an S-substituted L-cysteinylglycine + L-glutamate [RHEA:59468]
  glutathione + H2O = L-cysteinylglycine + L-glutamate [RHEA:28807]
  an N-terminal (5-L-glutamyl)-[peptide] + an alpha-amino acid = 5-L-glutamyl amino acid + an N-terminal L-alpha-aminoacyl-[peptide] [RHEA:23904]
